Lysine degradation - Enterobacter soli
KEGG pathway eas00310
Organism: Enterobacter soli (Prokaryotes > Bacteria > Enterobacteria > Enterobacter)
The steps and any description are KEGG's general ones. This genome's genes are matched to them by orthology.
Class: Metabolism > Amino acid metabolism

Lysine degradation, bacteria, L-lysine => succinate (module M00956, partly present):
(1) L-Lysine => Cadaverine. L-Lysine <=> Cadaverine + CO2 (R00462, EC 4.1.1.18). Catalysed by lysine decarboxylase: Entas_0783.
(2) Cadaverine => 5-Aminopentanal. Cadaverine + 2-Oxoglutarate <=> 5-Aminopentanal + L-Glutamate (R12214, EC 2.6.1.82). Catalysed by putrescine aminotransferase: Entas_3755.
(3) 5-Aminopentanal => 5-Aminopentanoate. 5-Aminopentanal + NAD+ + H2O <=> 5-Aminopentanoate + NADH + H+ (R12215, EC 1.2.1.19). Catalysed by aminobutyraldehyde dehydrogenase: Entas_2304.
(4) 5-Aminopentanoate <=> 5-Oxopentanoate. Reaction R02274. No gene is listed for this step.
(5) 5-Oxopentanoate <=> Glutarate. 5-Oxopentanoate + NAD+ + H2O <=> Glutarate + NADH + H+ (R02401, EC 1.2.1.20). Catalysed by succinate-semialdehyde dehydrogenase / glutarate-semialdehyde dehydrogenase: Entas_3928.
(6) Glutarate + 2-Oxoglutarate => (S)-2-Hydroxyglutarate + Succinate. Reaction R12216. No gene is listed for this step.
(7) (S)-2-Hydroxyglutarate => 2-Oxoglutarate. Reaction R12217. No gene is listed for this step.

Further reactions:
- Crotonoyl-CoA => (S)-3-Hydroxybutanoyl-CoA. (S)-3-Hydroxybutanoyl-CoA <=> Crotonoyl-CoA + H2O (R03026, EC 4.2.1.17). Catalysed by enoyl-CoA hydratase: Entas_2031; 3-hydroxyacyl-CoA dehydrogenase / enoyl-CoA hydratase / 3-hydroxybutyryl-CoA epimerase: Entas_3054; 3-hydroxyacyl-CoA dehydrogenase / enoyl-CoA hydratase / 3-hydroxybutyryl-CoA epimerase / enoyl-CoA isomerase: Entas_4232.
- (S)-3-Hydroxybutanoyl-CoA <=> Acetoacetyl-CoA. (S)-3-Hydroxybutanoyl-CoA + NAD+ <=> Acetoacetyl-CoA + NADH + H+ (R01975, EC 1.1.1.35). Catalysed by 3-hydroxyacyl-CoA dehydrogenase / enoyl-CoA hydratase / 3-hydroxybutyryl-CoA epimerase: Entas_3054; 3-hydroxyacyl-CoA dehydrogenase / enoyl-CoA hydratase / 3-hydroxybutyryl-CoA epimerase / enoyl-CoA isomerase: Entas_4232.
- Acetoacetyl-CoA => Acetyl-CoA. 2 Acetyl-CoA <=> CoA + Acetoacetyl-CoA (R00238, EC 2.3.1.9). Catalysed by acetyl-CoA C-acetyltransferase: Entas_3549.
- L-Lysine <=> D-Lysine (R00460, EC 5.1.1.10). Catalysed by amino-acid racemase: Entas_3536.
- Delta1-Piperideine-2-carboxylate => L-Pipecolate. L-Pipecolate + NADP+ <=> Delta1-Piperideine-2-carboxylate + NADPH + H+ (R02203, EC 1.5.1.21). Catalysed by delta1-piperideine-2-carboxylate reductase: Entas_0546.
- 2-Oxoadipate => (R)-2-Hydroxyglutarate. 2-Oxoadipate + Oxygen <=> (R)-2-Hydroxyglutarate + CO2 (R13011, EC 1.13.11.93). Catalysed by 2-oxoadipate dioxygenase/decarboxylase: Entas_2098.
- (R)-2-Hydroxyglutarate <=> 2-Oxoglutarate (R13036, EC 1.1.-.-). Catalysed by (R)-2-hydroxyglutarate dehydrogenase: Entas_1768.
- [Dihydrolipoyllysine-residue succinyltransferase] S-glutaryldihydrolipoyllysine => Glutaryl-CoA. Glutaryl-CoA + Enzyme N6-(dihydrolipoyl)lysine <=> CoA + [Dihydrolipoyllysine-residue succinyltransferase] S-glutaryldihydrolipoyllysine (R02571, EC 2.3.1.61). Catalysed by 2-oxoglutarate dehydrogenase E2 component (dihydrolipoamide succinyltransferase): Entas_1205.
- Enzyme N6-(dihydrolipoyl)lysine => Enzyme N6-(lipoyl)lysine. Enzyme N6-(dihydrolipoyl)lysine + NAD+ <=> Enzyme N6-(lipoyl)lysine + NADH + H+ (R07618, EC 1.8.1.4). Catalysed by dihydrolipoyl dehydrogenase: Entas_0716.
- 4-Trimethylammoniobutanal => 4-Trimethylammoniobutanoate. 4-Trimethylammoniobutanal + NAD+ + H2O <=> 4-Trimethylammoniobutanoate + NADH + H+ (R03283, EC 1.2.1.3). Catalysed by aldehyde dehydrogenase (NAD+): Entas_0509.

Compounds on the reference map, across all species:
Acetyl-CoA; 2-Oxoglutarate; Glycine; Succinate; L-Lysine; Thiamin diphosphate; Butanoyl-CoA; Acetoacetate; 2-Oxoadipate; Acetoacetyl-CoA; L-Pipecolate; 5-Aminopentanoate; N6-(L-1,3-Dicarboxypropyl)-L-lysine; (S)-2,3,4,5-Tetrahydropyridine-2-carboxylate; Carnitine; Glutarate; Glutaryl-CoA; D-Lysine; Crotonoyl-CoA; L-2-Aminoadipate; 5-Aminopentanamide; (R)-2-Hydroxyglutarate; (3S)-3,6-Diaminohexanoate; (S)-3-Hydroxybutanoyl-CoA; 4-Trimethylammoniobutanal; 4-Trimethylammoniobutanoate; (3S,5S)-3,5-Diaminohexanoate; Procollagen 5-hydroxy-L-lysine; (3S)-3-Hydroxy-N6,N6,N6-trimethyl-L-lysine; Cadaverine; Protein lysine; N6-Acetyl-L-lysine; 5-Acetamidopentanoate; (S)-2-Hydroxyglutarate; 6-Amino-2-oxohexanoate; 5-Oxopentanoate; 5-Phosphooxy-L-lysine; (S)-5-Amino-3-oxohexanoic acid; N6,N6,N6-Trimethyl-L-lysine; D-Lysopine; L-2-Aminoadipate 6-semialdehyde; Delta1-Piperideine-2-carboxylate; 5-(D-Galactosyloxy)-L-lysine-procollagen; (2R,5S)-2,5-Diaminohexanoate; L-3-Aminobutyryl-CoA; Protein N6-methyl-L-lysine; Protein N6,N6-dimethyl-L-lysine; Protein N6,N6,N6-trimethyl-L-lysine; 6-Acetamido-2-oxohexanoate; 2-Amino-5-oxohexanoate; [Dihydrolipoyllysine-residue succinyltransferase] S-glutaryldihydrolipoyllysine; 5-Aminopentanal; Enzyme N6-(lipoyl)lysine; Enzyme N6-(dihydrolipoyl)lysine; L-Hydroxylysine; 4-Carboxy-1-hydroxybutyryl-ThPP

Related pathways:
- Citrate cycle (TCA cycle); Lysine biosynthesis; Biotin metabolism
